Glycerolipid metabolism - Quercus lobata (valley oak)
KEGG pathway qlo00561
Organism: Quercus lobata (valley oak) (Eukaryotes > Plants > Eudicots > Beech family)
Genes are placed on KEGG's reference pathway by orthology. The organism may not use every step.
Only part of this genome's gene assignments is listed here.
Class: Metabolism > Lipid metabolism

Triacylglycerol biosynthesis (module M00089, complete in this genome):
1) sn-Glycerol 3-phosphate => 1-Acyl-sn-glycerol 3-phosphate. sn-Glycerol 3-phosphate + Acyl-CoA <=> 1-Acyl-sn-glycerol 3-phosphate + CoA (R00851, EC 2.3.1.15). Catalysed by glycerol-3-phosphate O-acyltransferase: ATS1 (115971078); glycerol-3-phosphate O-acyltransferase 3/4: 115965809, 115967303, 115967478; glycerol-3-phosphate acyltransferase: 115955966, 115957335, GPAT1 (115957346), 115971738, 115982698, 115988538.
2) 1-Acyl-sn-glycerol 3-phosphate => Phosphatidate. Phosphatidate + CoA <=> 1-Acyl-sn-glycerol 3-phosphate + Acyl-CoA (R02241, EC 2.3.1.51). Catalysed by 1-acyl-sn-glycerol-3-phosphate acyltransferase: 115977262; lysocardiolipin and lysophospholipid acyltransferase: LPAT5 (115969374), LPAT4 (115974275); lysophospholipid acyltransferase: 115971478; lysophosphatidic acid acyltransferase / lysophosphatidylinositol acyltransferase: LPAT2 (115952700), 115975646; TAG lipase / steryl ester hydrolase / phospholipase A2 / LPA acyltransferase: SDP1 (115952754).
3) Phosphatidate => 1,2-Diacyl-sn-glycerol. Phosphatidate + H2O <=> 1,2-Diacyl-sn-glycerol + Orthophosphate (R02239, EC 3.1.3.4). Catalysed by phosphatidate phosphatase LPIN: PAH1 (115952947), 115974194; diacylglycerol diphosphate phosphatase / phosphatidate phosphatase: 115963182, 115974866, 115974895, 115974907, 115975763.
4) 1,2-Diacyl-sn-glycerol => Triacylglycerol. Triacylglycerol + CoA <=> 1,2-Diacyl-sn-glycerol + Acyl-CoA (R02251, EC 2.3.1.20). Catalysed by diacylglycerol O-acyltransferase 1: TAG1 (115976088); diacylglycerol O-acyltransferase 2, plant: DGAT2 (115995385); diacylglycerol O-acyltransferase 3, plant: DGAT3 (115950776); diacylglycerol/phytol O-acyltransferase: 115976388, 115979985, 115979986, 115982816.

Acylglycerol degradation (module M00098, complete in this genome):
1) Triacylglycerol => 1,2-Diacyl-sn-glycerol. Triacylglycerol + H2O <=> 1,2-Diacyl-sn-glycerol + Fatty acid (R02250, EC 3.1.1.3). Catalysed by TAG lipase / steryl ester hydrolase / phospholipase A2 / LPA acyltransferase: SDP1.
2) 1,2-Diacyl-sn-glycerol => 1-Acylglycerol. 1,2-Diacyl-sn-glycerol + H2O <=> 1-Acylglycerol + Fatty acid (R02687, EC 3.1.1.3). Catalysed by TAG lipase / steryl ester hydrolase / phospholipase A2 / LPA acyltransferase: SDP1.
3) 1-Acylglycerol => Glycerol. 1-Acylglycerol + H2O <=> Glycerol + Fatty acid (R01351, EC 3.1.1.23). Catalysed by acylglycerol lipase: 115963858, 115990901, 115992116.

Sulfoquinovosyldiacylglycerol (SQDG) biosynthesis, glucose-1P => SQDG (module M01048, partly present):
1) D-Glucose 1-phosphate => UDP-glucose. UTP + D-Glucose 1-phosphate <=> Diphosphate + UDP-glucose (R00289, EC 2.7.7.9). Catalysed by UTP---glucose-1-phosphate uridylyltransferase: UGP3 (115955038).
2) UDP-glucose => UDP-6-sulfoquinovose. UDP-glucose + Sulfite <=> UDP-6-sulfoquinovose + H2O (R05775, EC 3.13.1.1). Catalysed by UDP-sulfoquinovose synthase: SQD1 (115970330).
3) UDP-6-sulfoquinovose + 1,2-Diacyl-sn-glycerol => Sulfoquinovosyldiacylglycerol. Reaction R06867.

Further reactions:
- sn-Glycerol 3-phosphate => Glycerol. sn-Glycerol 3-phosphate + H2O <=> Glycerol + Orthophosphate (R00841, EC 3.1.3.21). Catalysed by (DL)-glycerol-3-phosphatase: GS1 (115977430).
- Glycerol => sn-Glycerol 3-phosphate. ATP + Glycerol <=> ADP + sn-Glycerol 3-phosphate (R00847, EC 2.7.1.30). Catalysed by glycerol kinase: 115989024, 115991741.
- 1,2-Diacyl-sn-glycerol => Phosphatidate. ATP + 1,2-Diacyl-sn-glycerol <=> ADP + Phosphatidate (R02240, EC 2.7.1.107). Catalysed by diacylglycerol kinase (ATP): DGK5 (115955067), 115955743, DGK2 (115963508), DGK1 (115963753), 115977361.
- 1,2-Diacyl-3-beta-D-galactosyl-sn-glycerol => Digalactosyl-diacylglycerol. 1,2-Diacyl-3-beta-D-galactosyl-sn-glycerol + UDP-alpha-D-galactose <=> Digalactosyl-diacylglycerol + UDP (R04469, EC 2.4.1.241). Catalysed by digalactosyldiacylglycerol synthase: DGD1 (115952815), DGD2 (115956109).
- Digalactosyl-diacylglycerol => 1,2-Diacyl-3-beta-D-galactosyl-sn-glycerol. Digalactosyl-diacylglycerol + H2O <=> 1,2-Diacyl-3-beta-D-galactosyl-sn-glycerol + D-Galactose (R04470, EC 3.2.1.22). Catalysed by alpha-galactosidase: 115957789, 115963992, 115966255, 115966530, 115982162, 115982309, 115988403.
- 1,2-Diacyl-3-beta-D-galactosyl-sn-glycerol => 1,2-Diacyl-3-O-[beta-D-galactosyl-(1->6)-beta-D-galactosyl]-sn-glycerol. 2 1,2-Diacyl-3-beta-D-galactosyl-sn-glycerol <=> 1,2-Diacyl-3-O-[beta-D-galactosyl-(1->6)-beta-D-galactosyl]-sn-glycerol + 1,2-Diacyl-sn-glycerol (R04472, EC 2.4.1.184). Catalysed by galactolipid galactosyltransferase: SFR2 (115994793).
- 1,2-Diacyl-sn-glycerol => 1,2-Diacyl-3-beta-D-galactosyl-sn-glycerol. UDP-alpha-D-galactose + 1,2-Diacyl-sn-glycerol <=> UDP + 1,2-Diacyl-3-beta-D-galactosyl-sn-glycerol (R02691, EC 2.4.1.46). Catalysed by 1,2-diacylglycerol 3-beta-galactosyltransferase: MGD1 (115974813), 115977130.
- 1,2-Diacyl-sn-glycerol => Triacylglycerol. Phospholipid + 1,2-Diacyl-sn-glycerol <=> Lysophospholipid + Triacylglycerol (R05333, EC 2.3.1.158). Catalysed by phospholipid:diacylglycerol acyltransferase: 115976039, 115976040, 115989696.
- D-Glyceraldehyde <=> D-Glycerate. D-Glyceraldehyde + NAD+ + H2O <=> D-Glycerate + NADH + H+ (R01752, EC 1.2.1.3). Catalysed by aldehyde dehydrogenase (NAD+): ALDH3H1 (115960009), 115963329, 115963473, 115975559, 115975571, 115975597, 115975614, 115976689, 115979437, 115979478, 115982666, ALDH3F1 (115994983), ALDH22A1 (115995087); aldehyde dehydrogenase family 7 member A1: ALDH7B4 (115968409).
- D-Glycerate => 3-Phospho-D-glycerate. ATP + D-Glycerate <=> ADP + 3-Phospho-D-glycerate (R01514, EC 2.7.1.31). Catalysed by D-glycerate 3-kinase: 115992220.
- Glycerol <=> D-Glyceraldehyde. Glycerol + NADP+ <=> D-Glyceraldehyde + NADPH + H+ (R01041, EC 1.1.1.2). Catalysed by alcohol dehydrogenase (NADP+): 115952185, 115953399, 115953665, 115954315, 115981780.

Modules complete in this genome:
- Acylglycerol degradation (M00098)
- Triacylglycerol biosynthesis (M00089)
